Ligand: FGG
Organism: Pan troglodytes

Receptors in cell-cell communication lists:
- ITGA2B: listed by ConnectomeDB2025; inferred from the human pair; PMID 15031111, 15378069, 18710925, 2018974, 23551977, 26631735
- ITGAM: listed by ConnectomeDB2025; inferred from the human pair; PMID 16601240
- ITGAV: listed by ConnectomeDB2025; inferred from the human pair; PMID 15031111
- ITGB2: listed by ConnectomeDB2025; inferred from the human pair; PMID 16601240
- ITGB3: listed by ConnectomeDB2025; inferred from the human pair; PMID 15031111, 15378069, 18710925, 23551977
- TLR4: listed by ConnectomeDB2025; inferred from the human pair; PMID 24661950